S-adenosyl-L-methionine biosynthesis in Dellaglioa algida DSM 15638

Class: Amino-acid biosynthesis. Proteins placed by automatic annotation (unreviewed entries).

Sub-pathway: S-adenosyl-L-methionine from L-methionine
Step 1 of 1: methionine adenosyltransferase (EC 2.5.1.6). Genes: metK (FC66_GL000002, A0A0R1HIU7)
  L-methionine + ATP + H2O = S-adenosyl-L-methionine + phosphate + diphosphate [RHEA:21080]
